Beta-alanine biosynthesis in Naja naja

Class: Amino-acid biosynthesis. Proteins placed by automatic annotation (unreviewed entries).

Member: dihydropyrimidine dehydrogenase (NADP(+)) (EC 1.3.1.2). Genes: DPYD (A0A8C6VCP9)
  5,6-dihydrouracil + NADP(+) = uracil + NADPH + H(+) [RHEA:18093]
  5,6-dihydrothymine + NADP(+) = thymine + NADPH + H(+) [RHEA:58284]
Member: dihydropyrimidine dehydrogenase (NADP(+)) (EC 1.3.1.2). Genes: DPYD (A0A8C6V988)
  5,6-dihydrothymine + NADP(+) = thymine + NADPH + H(+) [RHEA:58284]
  5,6-dihydrouracil + NADP(+) = uracil + NADPH + H(+) [RHEA:18093]
